Phosphatidylglycerol biosynthesis in Cupriavidus phytorum

Class: Phospholipid metabolism. Proteins placed by automatic annotation (unreviewed entries).

Sub-pathway: phosphatidylglycerol from CDP-diacylglycerol
Step 2 of 2: phosphatidylglycerophosphatase (EC 3.1.3.27). Genes: C7416_104140 (A0A2W7PAA0)
  a 1,2-diacyl-sn-glycero-3-phospho-(1'-sn-glycero-3'-phosphate) + H2O = a 1,2-diacyl-sn-glycero-3-phospho-(1'-sn-glycerol) + phosphate [RHEA:33751]
